A KEGG organism pathway
Organism: Acetobacter ascendens (Prokaryotes > Bacteria > Alphaproteobacteria > Acetobacter)
Genes are placed on KEGG's reference pathway by orthology. The organism may not use every step.

## Reaction sequence 1
(1) Acetyl-CoA <=> Acetyl phosphate. Acetyl-CoA + Orthophosphate <=> CoA + Acetyl phosphate (R00230, EC 2.3.1.8). Catalysed by phosphate acetyltransferase: A4S02_05455.
(2) Acetyl phosphate <=> Acetate. ATP + Acetate <=> ADP + Acetyl phosphate (R00315, EC 2.7.2.1). Catalysed by acetate kinase: A4S02_05450.

## Reaction sequence 2 (genes listed for only part of it)
(1) Acetyl-CoA => Pyruvate. 2 Reduced ferredoxin + Acetyl-CoA + CO2 + 2 H+ <=> 2 Oxidized ferredoxin + Pyruvate + CoA (R01196, EC 1.2.7.1). Catalysed by pyruvate-ferredoxin/flavodoxin oxidoreductase: A4S02_05465. Alternatively: Pyruvate + CoA + Oxidized flavodoxin <=> Acetyl-CoA + CO2 + Reduced flavodoxin (R10866, EC 1.2.8.1). Catalysed by pyruvate-ferredoxin/flavodoxin oxidoreductase: A4S02_05465.
(2) Pyruvate => Phosphoenolpyruvate. ATP + Pyruvate + Orthophosphate <=> AMP + Phosphoenolpyruvate + Diphosphate (R00206, EC 2.7.9.1). Catalysed by pyruvate, orthophosphate dikinase: A4S02_07685.
(3) Phosphoenolpyruvate => Oxaloacetate. Reaction R00345. No gene is listed for this step.
(4) Oxaloacetate => (S)-Malate. Reaction R00342. No gene is listed for this step.
(5) (S)-Malate <=> Fumarate. (S)-Malate <=> Fumarate + H2O (R01082, EC 4.2.1.2). Catalysed by fumarate hydratase, class I: A4S02_13380; fumarate hydratase, class II: A4S02_05325.
(6) Fumarate <=> Succinate. Quinone + Succinate <=> Hydroquinone + Fumarate (R02164, EC 1.3.5.1). Catalysed by succinate dehydrogenase flavoprotein subunit: A4S02_12360; succinate dehydrogenase iron-sulfur subunit: A4S02_12365; succinate dehydrogenase cytochrome b subunit: A4S02_12350; succinate dehydrogenase membrane anchor subunit: A4S02_12355.
(7) Succinate => Succinyl-CoA. Reaction R00405. No gene is listed for this step.
(8) Succinyl-CoA => 2-Oxoglutarate. Reaction R01197. No gene is listed for this step.
(9) 2-Oxoglutarate => Isocitrate. Isocitrate + NADP+ <=> 2-Oxoglutarate + CO2 + NADPH + H+ (R00267, EC 1.1.1.42). Catalysed by isocitrate dehydrogenase: A4S02_01120.
(10) Isocitrate => cis-Aconitate. Isocitrate <=> cis-Aconitate + H2O (R01900, EC 4.2.1.3). Catalysed by aconitate hydratase: A4S02_13295.
(11) cis-Aconitate => Citrate. Citrate <=> cis-Aconitate + H2O (R01325, EC 4.2.1.3). Catalysed by aconitate hydratase: A4S02_13295.
(12) Citrate => (3S)-Citryl-CoA. Reaction R01322. No gene is listed for this step.
(13) (3S)-Citryl-CoA => Oxaloacetate + Acetyl-CoA. Reaction R00354. No gene is listed for this step.

## Further reactions
* Acetyl-CoA => Malonyl-CoA. ATP + Acetyl-CoA + HCO3- <=> ADP + Orthophosphate + Malonyl-CoA (R00742, EC 6.4.1.2). Catalysed by acetyl-CoA carboxylase, biotin carboxylase subunit: A4S02_13250; acetyl-CoA carboxylase carboxyl transferase subunit alpha: A4S02_01990; acetyl-CoA carboxylase carboxyl transferase subunit beta: A4S02_11850; acetyl-CoA carboxylase biotin carboxyl carrier protein: A4S02_13255.
* 10-Formyltetrahydrofolate => 5,10-Methenyltetrahydrofolate. 5,10-Methenyltetrahydrofolate + H2O <=> 10-Formyltetrahydrofolate + H+ (R01655, EC 3.5.4.9). Catalysed by methylenetetrahydrofolate dehydrogenase (NADP+) / methenyltetrahydrofolate cyclohydrolase: A4S02_11415.
* 5,10-Methenyltetrahydrofolate => 5,10-Methylenetetrahydrofolate. 5,10-Methylenetetrahydrofolate + NADP+ <=> 5,10-Methenyltetrahydrofolate + NADPH (R01220, EC 1.5.1.5). Catalysed by methylenetetrahydrofolate dehydrogenase (NADP+) / methenyltetrahydrofolate cyclohydrolase: A4S02_11415.
* Acetate => Acetyl-CoA. ATP + Acetate + CoA <=> AMP + Diphosphate + Acetyl-CoA (R00235, EC 6.2.1.1). Catalysed by acetyl-CoA synthetase: A4S02_01585, A4S02_10350.

Name of this pathway: Carbon fixation pathways in prokaryotes - Acetobacter ascendens
KEGG pathway aasc00720
Class: Metabolism > Energy metabolism

Carbon fixation is an important pathway for autotrophs living in various environments. Plants and cyanobacteria fix CO2 as organic compounds using solar energy mainly by the reductive pentose phosphate cycle (also called Calvin cycle, Calvin-Benson cycle, or Calvin-Benson-Bassham cycle). There are, at least, five additional carbon fixation pathways known to exist in autotrophic bacteria and archaea, which differ in reducing compounds, energy source, and oxygen sensitivity of enzymes. (i) The reductive citric acid cycle (Arnon-Buchanan cycle) is found in microaerophiles and anaerobes, such as green sulfur bacteria. In one complete turn of this cycle, four molecules of CO2 are fixed by the enzymes that are sensitive to oxygen, resulting in the production of one molecule of oxaloacetate, which is itself an intermediate of the cycle. (ii) The reductive acetyl-CoA pathway (Wood-Ljungdahl pathway) is found in strictly anaerobic bacteria and archaea (Proteobacteria, Planctomycetes, Spirochaetes, and Euryarchaeota), some of which are methane-forming. A bifunctional enzyme, carbon monoxide dehydrogenase/acetyl-CoA synthase, catalyzes the reactions from CO2 to CO and from CO2 to a methyl group, and then to generate acetyl-CoA. (iii) The 3-hydroxypropionate bicycle is found in some green non-sulphur bacteria of the family Chloroflexaceae. In one complete turn of this bicycle, three molecules of bicarbonate are converted into one molecule of pyruvate. In addition, this bicycle provides the secondary benefit of useful intermediates for biosynthesis: acetyl-CoA, glyoxylate, and succinyl-CoA. (iv) The hydroxypropionate-hydroxybutyrate cycle is found in aerobic Crenarchaeota, Acidianus, Metallosphaera, and Sulfolobales. Some of the intermediates and the carboxylation reactions are the same as in the 3-hydroxypropionate bicycle. One complete turn of this cycle generates two molecules of acetyl-CoA, one of which is reutilized in the the cycle and the other is removed for cell material biosynthesis. (v) The dicarboxylate-hydroxybutyrate cycle was named after its intermediates: succinate (a kind of dicarboxylate) and hydroxybutyrate. This cycle has been found only in Ignicoccus hospitals, a strictly anaerobic hyperthermophilic archaea. Recent genome study suggests that this cycle may exist in Desulfurococcales (to which Ignicoccus belongs) and Thermoproteales (a taxon close to the origin of archaea). The first half of the cycle, from acetyl-CoA to succinate-CoA, corresponds to the reductive citric acid cycle and the latter half of the cycle, from succinate-CoA to two molecules of acetyl-CoA, corresponds to the hydroxypropionate-hydroxybutyrate cycle.

## Modules complete in this genome
* Phosphate acetyltransferase-acetate kinase pathway, acetyl-CoA => acetate (M00579)
